Gut microbiome atlas model msp_0672: Arginine and proline metabolism
Organism: unclassified Opitutae (metagenomic species pangenome msp_0672)
19 reactions.
The model file names no subsystems; reactions are grouped by the subsystem or pathway that their identifiers have in BiGG, VMH, KEGG or MetaCyc, so a group may be only a fragment of its pathway.

- L-Arginine + H+ => CO2 + Agmatine in the cytosol. L-Arginine carboxy-lyase (EC 4.1.1.19), no gene assigned.
- NAD + L-Proline <=> NADH + H+ + 1-Pyrroline-5-carboxylate in the cytosol. L-Proline:NAD+ 5-oxidoreductase (EC 1.5.1.2), no gene assigned.
- NADP + L-Proline <=> NADPH + H+ + 1-Pyrroline-5-carboxylate in the cytosol. L-Proline:NADP+ 5-oxidoreductase (EC 1.5.1.2), no gene assigned.
- H2O + Homocarnosine <=> L-Histidine + GABA in the cytosol. alpha-Aminobutyryl histidine hydrolase (EC 3.4.13.3), no gene assigned.
- 2-Oxoglutarate + N-Acetylornithine <=> L-Glutamate + 2-Acetamido-5-oxopentanoate in the cytosol. N2-Acetyl-L-ornithine:2-oxoglutarate aminotransferase (EC 2.6.1.11), no gene assigned.
- ATP + L-Glutamate + H+ <=> ADP + L-Glutamyl 5-phosphate in the cytosol. ATP:L-glutamate 5-phosphotransferase (EC 2.7.2.11), no gene assigned.
- NADP + Phosphate + L-Glutamate5-semialdehyde <=> NADPH + L-Glutamyl 5-phosphate in the cytosol. L-Glutamate-5-semialdehyde:NADP+ 5-oxidoreductase (phosphorylationg) (EC 1.2.1.41), no gene assigned.
- Acetyl-CoA + L-Glutamate => CoA + H+ + N-Acetyl-L-glutamate in the cytosol. Acetyl-CoA:L-glutamate N-acetyltransferase (EC 2.3.1.1), no gene assigned.
- L-Glutamate + N-Acetylornithine <=> Ornithine + N-Acetyl-L-glutamate in the cytosol. N2-Acetyl-L-ornithine:L-glutamate N-acetyltransferase (EC 2.3.1.35), no gene assigned.
- 2-Oxoglutarate + Ornithine <=> L-Glutamate + L-Glutamate5-semialdehyde in the cytosol. L-Ornithine:2-oxo-acid aminotransferase (EC 2.6.1.13), no gene assigned.
- Ornithine + H+ => CO2 + Putrescine in the cytosol. L-Ornithine carboxy-lyase (EC 4.1.1.17), no gene assigned.
- Pyruvate + Putrescine <=> L-Alanine + 4-Aminobutanal in the cytosol. putrescine:pyruvate aminotransferase (EC 2.6.1.-), no gene assigned.
- Ornithine + Carbamoylphosphate => Phosphate + 2 H+ + Citrulline in the cytosol. Carbamoyl-phosphate:L-ornithine carbamoyltransferase (EC 2.1.3.3), no gene assigned.
- 3 NADPH + 4 O2 + 2 L-Arginine + 3 H+ <=> 4 H2O + 3 NADP + 2 Citrulline + 2 NO in the cytosol. L-Arginine,NADPH:oxygen oxidoreductase (nitric-oxide-forming) (EC 1.14.13.39), no gene assigned.
- ATP + H+ + N-Acetyl-L-glutamate <=> ADP + n-acetylglutamyl-phosphate in the cytosol. ATP:N-acetyl-L-glutamate 5-phosphotransferase (EC 2.7.2.8), no gene assigned.
- NADP + Phosphate + 2-Acetamido-5-oxopentanoate <=> NADPH + n-acetylglutamyl-phosphate in the cytosol. N-Acetyl-L-glutamate-5-semialdehyde:NADP+ 5-oxidoreductase (EC 1.2.1.38), no gene assigned.
- H2O + 4-Guanidinobutanamide => NH3 + 4-Guanidinobutanoate in the cytosol. 4-Guanidinobutanamide amidohydrolase (EC 3.5.1.4), no gene assigned.
- NAD + trans-4-Hydroxy-L-proline <=> NADH + H+ + 3-Hydroxy-L-1-pyrroline-5-carboxylate in the cytosol. trans-4-Hydroxy-L-proline:NAD+ 5-oxidoreductase (EC 1.5.1.2, 1.5.1.12), no gene assigned.
- NADP + trans-4-Hydroxy-L-proline <=> NADPH + H+ + 3-Hydroxy-L-1-pyrroline-5-carboxylate in the cytosol. trans-4-Hydroxy-L-proline:NADP+ 5-oxidoreductase (EC 1.5.1.2, 1.5.1.12), no gene assigned.